EMBL GEMs Erwinia oleae DAPP PG531: Reactions with no subsystem
Organism: Erwinia oleae DAPP PG531
15 reactions and 17 genes.

1. Alcohol dehydrogenase (propanol), EC 1.1.1.202
   NAD+ + 1-Propanol <=> H+ + NADH + Propanal  (cytosol)
   Genes: WP_034945375.1 or WP_034948429.1

2. Arsenate reductase (thioredoxin), EC 1.20.4.4
   Arsenate + Reduced thioredoxin => Arsenite + H2O + Oxidized thioredoxin  (cytosol)

3. Flavodoxin reductase (NADPH), EC 1.19.1.1, 1.19.1.
   H+ + NADPH + Flavodoxin (oxidized) - obsolete => NADP+ + Flavodoxin (reduced) - obsolete  (cytosol)
   Genes: (WP_034911752.1 and WP_034945175.1) or (WP_034913380.1 and WP_034943221.1) or (WP_034916766.1 and WP_034943221.1) or (WP_034944604.1 and WP_034945175.1)

4. Glutaredoxin reductase, EC 1.8.4.2
   Glutaredoxin (oxidized) + 2 Reduced glutathione => Glutaredoxin (reduced) + Oxidized glutathione  (cytosol)
   Genes: WP_034913715.1 or WP_034914546.1 or WP_034943195.1 or WP_034946347.1

5. SCYSSL
   2 Reduced glutathione + S-Sulfo-L-cysteine <=> L-Cysteine + Oxidized glutathione + H+ + Sulfite  (cytosol)

6. Biomass reaction
   0.000215957 10-Formyltetrahydrofolate + 0.497466 L-Alanine + 0.000215957 S-Adenosyl-L-methionine + 0.286451 L-Arginine + 0.233442 L-Asparagine + 0.233442 L-Aspartate + 52.4155 ATP + 0.00504062 Calcium + 0.00504062 Chloride + 0.000557809 CoA + 9.68419e-05 Co2+ + 0.129292 CTP + 0.000686609 Cu2+ + 0.0886878 L-Cysteine + 0.0253397 DATP + 0.0261638 DCTP + 0.0261638 DGTP + 0.0253397 DTTP + 0.000215957 FAD + 0.00650293 Fe2+ + 0.00756142 Fe3+ + 0.254849 L-Glutamine + 0.254849 L-Glutamate + 0.59329 Glycine + 0.208303 GTP + 47.0666 H2O + 0.0917461 L-Histidine + 0.281354 L-Isoleucine + 0.189029 Potassium + 0.436303 L-Leucine + 0.332324 L-Lysine + 0.148832 L-Methionine + 0.00840103 Magnesium + 0.000215957 5,10-Methylenetetrahydrofolate + 0.000669178 Mn2+ + 9.68419e-05 Menaquinol 8 + 0.00177318 NAD+ + 0.000432883 NADP+ + 0.179414 L-Phenylalanine + 0.214074 L-Proline + 0.000215957 Pyridoxal 5'-phosphate + 0.000215957 Riboflavin + 0.208977 L-Serine + 0.004201 Sulfate + 0.000215957 5,6,7,8-Tetrahydrofolate + 0.000215957 Thiamine diphosphate + 0.245675 L-Threonine + 0.0550478 L-Tryptophan + 0.133541 L-Tyrosine + 0.0968419 Undecaprenyl-diphospho-N-acetylmuramoyl-(N-acetylglucosamine)-L-ala-D-glu-meso-2,6-diaminopimeloyl-D-ala-D-ala + 0.139553 UTP + 0.409798 L-Valine + 0.000330231 Zinc => 52.2462 ADP + 52.2462 H+ + 52.242 Phosphate + 0.749462 Diphosphate  (cytosol)

7. Acetohydroxy acid isomeroreductase, EC 1.1.1.86
   (S)-2-Acetolactate + H+ + NADPH => (R)-2,3-Dihydroxy-3-methylbutanoate + NADP+  (cytosol)
   Genes: WP_034948615.1

8. 3-ketoacyl-CoA thiolase, EC 2.3.1.9
   3-Oxohexanoyl-CoA + CoA => Acetyl-CoA + Butanoyl-CoA  (cytosol)
   Genes: WP_034948112.1 or WP_034949343.1

9. 3-ketoacyl-CoA thiolase, EC 2.3.1.9
   3-Oxooctanoyl-CoA + CoA => Acetyl-CoA + Hexanoyl-CoA (n-C6:0CoA)  (cytosol)
   Genes: WP_034948112.1 or WP_034949343.1

10. 3-ketoacyl-CoA thiolase, EC 2.3.1.9
   3-Oxodecanoyl-CoA + CoA => Acetyl-CoA + Octanoyl-CoA (n-C8:0CoA)  (cytosol)
   Genes: WP_034948112.1 or WP_034949343.1

11. 3-ketoacyl-CoA thiolase, EC 2.3.1.9
   3-Oxododecanoyl-CoA + CoA => Acetyl-CoA + Decanoyl-CoA (n-C10:0CoA)  (cytosol)
   Genes: WP_034948112.1 or WP_034949343.1

12. 3-ketoacyl-CoA thiolase, EC 2.3.1.9
   3-Oxotetradecanoyl-CoA + CoA => Acetyl-CoA + Dodecanoyl-CoA (n-C12:0CoA)  (cytosol)
   Genes: WP_034948112.1 or WP_034949343.1

13. 3-ketoacyl-CoA thiolase, EC 2.3.1.9
   3-Oxohexadecanoyl-CoA + CoA => Acetyl-CoA + Tetradecanoyl-CoA (n-C14:0CoA)  (cytosol)
   Genes: WP_034948112.1 or WP_034949343.1

14. Phosphonate hydrogenase (periplasm)
   H2O + Phosphonate => H2 + Phosphate  (periplasm)
   Genes: WP_034947266.1

15. Succinyldiaminopimelate transaminase, EC 2.6.1.17
   L-Glutamate + N-Succinyl-2-L-amino-6-oxoheptanedioate => 2-Oxoglutarate + N-Succinyl-LL-2,6-diaminoheptanedioate  (cytosol)
   Genes: WP_034947561.1

Genes: WP_034945375.1, WP_034948429.1, WP_034911752.1, WP_034945175.1, WP_034913380.1, WP_034943221.1, WP_034916766.1, WP_034944604.1, WP_034913715.1, WP_034914546.1, WP_034943195.1, WP_034946347.1, WP_034948615.1, WP_034948112.1, WP_034949343.1, WP_034947266.1, WP_034947561.1